Isopentenyl diphosphate biosynthesis via DXP pathway in Antarctobacter albus

Class: Isoprenoid biosynthesis. Proteins placed by automatic annotation (unreviewed entries).

Sub-pathway: isopentenyl diphosphate from 1-deoxy-D-xylulose 5-phosphate
Step 1 of 6: 1-deoxy-D-xylulose-5-phosphate reductoisomerase (EC 1.1.1.267). Genes: dxr (OA50_01505, A0A0B3S0W0)
  2-C-methyl-D-erythritol 4-phosphate + NADP(+) = 1-deoxy-D-xylulose 5-phosphate + NADPH + H(+) [RHEA:13717]
Step 3 of 6: 4-(cytidine 5'-diphospho)-2-C-methyl-D-erythritol kinase (EC 2.7.1.148). Genes: ispE (OA50_02492, A0A0B3S230)
  4-CDP-2-C-methyl-D-erythritol + ATP = 4-CDP-2-C-methyl-D-erythritol 2-phosphate + ADP + H(+) [RHEA:18437]
Step 4 of 6: 2-C-methyl-D-erythritol 2,4-cyclodiphosphate synthase (EC 4.6.1.12); 2-C-methyl-D-erythritol 4-phosphate cytidylyltransferase (EC 2.7.7.60). Genes: ispDF (OA50_01723, A0A0B3STF0)
  4-CDP-2-C-methyl-D-erythritol 2-phosphate = 2-C-methyl-D-erythritol 2,4-cyclic diphosphate + CMP [RHEA:23864]
  2-C-methyl-D-erythritol 4-phosphate + CTP + H(+) = 4-CDP-2-C-methyl-D-erythritol + diphosphate [RHEA:13429]
Step 5 of 6: (E)-4-hydroxy-3-methylbut-2-enyl-diphosphate synthase (flavodoxin) (EC 1.17.7.3). Genes: ispG (OA50_01249, A0A0B3SBG2)
  (2E)-4-hydroxy-3-methylbut-2-enyl diphosphate + oxidized [flavodoxin] + H2O + 2 H(+) = 2-C-methyl-D-erythritol 2,4-cyclic diphosphate + reduced [flavodoxin] [RHEA:43604]
Step 6 of 6: 4-hydroxy-3-methylbut-2-enyl diphosphate reductase (EC 1.17.7.4). Genes: ispH (OA50_02714, A0A0B3S132)
  dimethylallyl diphosphate + 2 oxidized [2Fe-2S]-[ferredoxin] + H2O = (2E)-4-hydroxy-3-methylbut-2-enyl diphosphate + 2 reduced [2Fe-2S]-[ferredoxin] + 2 H(+) [RHEA:24825]
  isopentenyl diphosphate + 2 oxidized [2Fe-2S]-[ferredoxin] + H2O = (2E)-4-hydroxy-3-methylbut-2-enyl diphosphate + 2 reduced [2Fe-2S]-[ferredoxin] + 2 H(+) [RHEA:24488]
